# Novobiocin biosynthesis - Methanothermobacter sp. THM-1
KEGG pathway mthm00401
Organism: Methanothermobacter sp. THM-1 (Prokaryotes > Archaea > Methanobacteriota > Methanothermobacter)
The steps and any description are KEGG's general ones. This genome's genes are matched to them by orthology.
Class: Metabolism > Biosynthesis of other secondary metabolites

## Reactions
* L-Tyrosine <=> 3-(4-Hydroxyphenyl)pyruvate. L-Tyrosine + 2-Oxoglutarate <=> 3-(4-Hydroxyphenyl)pyruvate + L-Glutamate (R00734, EC 2.6.1.1, 2.6.1.9). Catalysed by aspartate aminotransferase: FZP57_01045, FZP57_02005; histidinol-phosphate aminotransferase: FZP57_00560.
* Prephenate => 3-(4-Hydroxyphenyl)pyruvate. Prephenate + NAD+ <=> 3-(4-Hydroxyphenyl)pyruvate + CO2 + NADH + H+ (R01728, EC 1.3.1.12). Catalysed by prephenate dehydrogenase: FZP57_00810.
